Organism: Methylosinus sporium. Proteins placed by automatic annotation (unreviewed entries).

Sub-pathway: 2-oxobutanoate from pyruvate
Step 1 of 3: (R)-citramalate synthase (EC 2.3.3.21). Genes: C5689_11500 (A0A2U1SQ64)
  pyruvate + acetyl-CoA + H2O = (3R)-citramalate + CoA + H(+) [RHEA:19045]

Sub-pathway: L-isoleucine from 2-oxobutanoate
Step 1 of 4: acetolactate synthase (EC 2.2.1.6). Genes: C5689_11020 (A0A2U1SQB7), C5689_11025 (A0A2U1SQD5)
  2 pyruvate + H(+) = (2S)-2-acetolactate + CO2 [RHEA:25249]
Step 2 of 4: ketol-acid reductoisomerase (NADP(+)) (EC 1.1.1.86); ketol-acid reductoisomerase [NAD(P)(+)] (EC 1.1.1.383). Genes: ilvC (C5689_11015, A0A2U1SQB0)
  (2R)-2,3-dihydroxy-3-methylbutanoate + NADP(+) = (2S)-2-acetolactate + NADPH + H(+) [RHEA:22068]
  (2R,3R)-2,3-dihydroxy-3-methylpentanoate + NADP(+) = (S)-2-ethyl-2-hydroxy-3-oxobutanoate + NADPH + H(+) [RHEA:13493]
Step 3 of 4: dihydroxy-acid dehydratase (EC 4.2.1.9). Genes: ilvD (C5689_06685, A0A2U1SSZ0)
  (2R,3R)-2,3-dihydroxy-3-methylpentanoate = (S)-3-methyl-2-oxopentanoate + H2O [RHEA:27694]
  (2R)-2,3-dihydroxy-3-methylbutanoate = 3-methyl-2-oxobutanoate + H2O [RHEA:24809]
Step 4 of 4: branched-chain-amino-acid transaminase (EC 2.6.1.42). Genes: ilvE (C5689_06635, A0A2U1SSY7)
  L-isoleucine + 2-oxoglutarate = (S)-3-methyl-2-oxopentanoate + L-glutamate [RHEA:24801]
  L-leucine + 2-oxoglutarate = 4-methyl-2-oxopentanoate + L-glutamate [RHEA:18321]
  L-valine + 2-oxoglutarate = 3-methyl-2-oxobutanoate + L-glutamate [RHEA:24813]

Pathway: L-isoleucine biosynthesis (amino-acid biosynthesis) in Methylosinus sporium.
